Glyoxylate cycle in Laccaria bicolor S238N-H82

Class: Carbohydrate metabolism. Proteins placed by automatic annotation (unreviewed entries).

Sub-pathway: (S)-malate from isocitrate
Step 2 of 2: malate synthase (EC 2.3.3.9). Genes: LACBIDRAFT_314107 (B0D1L6)
  glyoxylate + acetyl-CoA + H2O = (S)-malate + CoA + H(+) [RHEA:18181]
